Pathway: Penicillin and cephalosporin biosynthesis - Methylovulum psychrotolerans
KEGG pathway mpsy00311
Organism: Methylovulum psychrotolerans (Prokaryotes > Bacteria > other Gammaproteobacteria > Methylovulum)
Projected from a reference pathway through KEGG orthologs, so not all of it need apply to this organism.
Class: Metabolism > Biosynthesis of other secondary metabolites

Reactions
* Cephalosporin C => Deacetylcephalosporin C. Cephalosporin C + H2O <=> Deacetylcephalosporin C + Acetate (R03062, EC 3.1.1.41). Catalysed by cephalosporin-C deacetylase: CEK71_05805.
* Penicillin => 6-Aminopenicillanate. Penicillin + H2O <=> Carboxylate + 6-Aminopenicillanate (R02170, EC 3.5.1.11). Catalysed by penicillin G amidase: CEK71_01150, CEK71_15795.
